Organism: Xenopus tropicalis

Receptors in cell-cell communication lists:
- npffr1: listed by ConnectomeDB2025; inferred from the human pair; PMID 11481330
- npffr2: listed by ConnectomeDB2025; inferred from the human pair; PMID 11481330

Ligand: npvf